Organism: Marnyiella aurantia CX-624, genome GCF_014041915.1 (Bacteroidota); 3 of 10 orthologous groups of one pathway present.

- AcoB, Pyruvate/2-oxoglutarate/acetoin dehydrogenase complex, dehydrogenase (E1) component, beta subunit (COG0022; EC 1.2.4.1): H1R16_RS00715 (WP_181886769.1, 809 aa), H1R16_RS04475 (WP_181887609.1, 327 aa), H1R16_RS10455 (WP_181886603.1, 690 aa)
  N(6)-[(R)-lipoyl]-L-lysyl-[protein] + pyruvate + H(+) = N(6)-[(R)-S(8)-acetyldihydrolipoyl]-L-lysyl-[protein] + CO2
- AceF, Pyruvate/2-oxoglutarate dehydrogenase complex, dihydrolipoamide acyltransferase (E2) component (COG0508; EC 2.3.1.12): H1R16_RS00880 (WP_181886116.1, 438 aa), H1R16_RS01765 (WP_181885950.1, 563 aa), H1R16_RS10825 (WP_181886534.1, 417 aa)
  N(6)-[(R)-dihydrolipoyl]-L-lysyl-[protein] + acetyl-CoA = N(6)-[(R)-S(8)-acetyldihydrolipoyl]-L-lysyl-[protein] + CoA
- AcoA, TPP-dependent pyruvate or acetoin dehydrogenase subunit alpha (COG1071; EC 1.2.4.1): H1R16_RS00715 (WP_181886769.1, 809 aa), H1R16_RS01770 (WP_181885949.1, 334 aa), H1R16_RS10455 (WP_181886603.1, 690 aa)
  N(6)-[(R)-lipoyl]-L-lysyl-[protein] + pyruvate + H(+) = N(6)-[(R)-S(8)-acetyldihydrolipoyl]-L-lysyl-[protein] + CO2
Not found in this genome: PorA (COG0674), PorB (COG1013), PorG (COG1014), PorD (COG1144), PflD (COG1882), AceE (COG2609), PDC1 (COG3961)

Pathway or system: Pyruvate oxidation.
